Pathway: Selenocompound metabolism - Candidatus Nitricoxidivorans perseverans
KEGG pathway npv00450
Organism: Candidatus Nitricoxidivorans perseverans (Prokaryotes > Bacteria > Betaproteobacteria > Nitricoxidivorans)
Genes are placed on KEGG's reference pathway by orthology. The organism may not use every step.
Class: Metabolism > Metabolism of other amino acids

[Reactions]
Hydrogen selenide => Selenophosphoric acid. ATP + Hydrogen selenide + H2O <=> AMP + Selenophosphoric acid + Orthophosphate (R03595, EC 2.7.9.3). Catalysed by selenide, water dikinase: selD (OHM77_03640).
Selenate => Adenylyl selenate. ATP + Selenate <=> Diphosphate + Adenylyl selenate (R04929, EC 2.7.7.4). Catalysed by sulfate adenylyltransferase: OHM77_02120, sat (OHM77_12495).
Selenohomocysteine => L-Selenomethionine. Selenohomocysteine + 5-Methyltetrahydropteroyltri-L-glutamate <=> L-Selenomethionine + Tetrahydropteroyltri-L-glutamate (R09365, EC 2.1.1.13). Catalysed by 5-methyltetrahydrofolate--homocysteine methyltransferase: metH (OHM77_09715).
L-Selenomethionine => Selenomethionyl-tRNA(Met). ATP + L-Selenomethionine + tRNA(Met) <=> AMP + Diphosphate + Selenomethionyl-tRNA(Met) (R04773, EC 6.1.1.10). Catalysed by methionyl-tRNA synthetase: metG (OHM77_07475).
Selenite => Hydrogen selenide. Hydrogen selenide + 3 NADP+ + 3 H2O <=> Selenite + 3 NADPH + 5 H+ (R03596, EC 1.8.1.9). Catalysed by thioredoxin reductase (NADPH): trxB (OHM77_05200).
Methylselenic acid => Methaneselenol. 2 NADPH + 2 H+ + Methylselenic acid <=> 2 NADP+ + 2 H2O + Methaneselenol (R09372, EC 1.8.1.9). Catalysed by thioredoxin reductase (NADPH): trxB.
